23S rRNA modification in Clostridium innocuum ATCC 14501

Genome GCF_012317185.1 (Erysipelotrichia); 7 of 12 orthologous groups present.

- RlmH, 23S rRNA pseudoU1915 N3-methylase RlmH (COG1576; EC 2.1.1.177): G4D54_RS02880 (WP_002607239.1, 158 aa)
- RlmK, 23S rRNA G2069 N7-methylase RlmK or C1962 C5-methylase RlmI (COG1092; EC 2.1.1.264): G4D54_RS07140 (WP_002608312.1, 400 aa), G4D54_RS13330 (WP_002610575.1, 410 aa), G4D54_RS17670 (WP_002607609.1, 293 aa)
- RlmN, 23S rRNA A2503 and tRNA A37 adenine C2-methylase RlmN (COG0820; EC 2.1.1.192): G4D54_RS08090 (WP_002608449.1, 351 aa), G4D54_RS12975 (WP_002569187.1, 329 aa)
- RlhA, 23S rRNA C2501 and tRNA U34 5'-hydroxylation protein RlhA/YrrN/YrrO (COG0826): G4D54_RS05825 (WP_002608114.1, 770 aa), G4D54_RS07510 (WP_002608335.1, 297 aa), G4D54_RS07515 (WP_002608336.1, 409 aa)
- RluA, 23S rRNA- or tRNA-specific pseudouridine synthase RluA (COG0564; EC 5.4.99.28;EC 5.4.99.29): G4D54_RS08985 (WP_002608771.1, 304 aa), G4D54_RS14105 (WP_002610175.1, 293 aa), G4D54_RS14825 (WP_002609943.1, 317 aa)
- MrnC, 23S rRNA maturation mini-RNase III (COG1939; EC 3.1.26.-): G4D54_RS19955 (WP_002605980.1, 128 aa)
- YhaM, 23S rRNA maturation 3'-5' exoribonuclease YhaM (COG3481): G4D54_RS14250 (WP_002610119.1, 317 aa)
Not found in this genome: RlmE (COG0293), RlmF (COG3129), RlmJ (COG2961), RlmL (COG0116), RlmM (COG2933)
